Organism: Streptomyces noursei. Proteins placed by automatic annotation (unreviewed entries).

Member: ribonucleoside-diphosphate reductase (EC 1.17.4.1). Genes: AOB60_34465 (A0A2N8PDC7), AOB60_34460 (A0A2N8PDC9)
  a 2'-deoxyribonucleoside 5'-diphosphate + [thioredoxin]-disulfide + H2O = a ribonucleoside 5'-diphosphate + [thioredoxin]-dithiol [RHEA:23252]

Pathway: DNA replication (genetic information processing) in Streptomyces noursei.
